Myo-inositol biosynthesis in Channa argus

Class: Polyol metabolism. Proteins placed by automatic annotation (unreviewed entries).

Sub-pathway: myo-inositol from D-glucose 6-phosphate
Step 1 of 2: inositol-3-phosphate synthase (EC 5.5.1.4). Genes: EXN66_Car016717 (A0A6G1QF52)
  D-glucose 6-phosphate = 1D-myo-inositol 3-phosphate [RHEA:10716]
Step 2 of 2: inositol-phosphate phosphatase (EC 3.1.3.25). Genes: EXN66_Car019435 (A0A6G1QMQ2)
  a myo-inositol phosphate + H2O = myo-inositol + phosphate [RHEA:24056]
